Protein modification > phosphorylation > CMGC protein kinase superfamily > CDK protein kinase families > protein kinase (CDK9)
Gossypium hirsutum, MapMan bin assignment (PLAZA 5.0)

Identifier: 18.4.3.1.8
Parent bin: Protein modification > phosphorylation > CMGC protein kinase superfamily > CDK protein kinase families

Genes assigned to this bin (42):
Gohir.A01G140500, Gohir.A03G054700, Gohir.A03G067900, Gohir.A03G155900, Gohir.A04G103400, Gohir.A05G252700, Gohir.A06G111204, Gohir.A07G048000, Gohir.A08G021108, Gohir.A08G213600, Gohir.A08G229600, Gohir.A09G012500, Gohir.A09G242800, Gohir.A09G247600, Gohir.A10G101495, Gohir.A11G257500, Gohir.A11G285000, Gohir.A12G045300, Gohir.A12G092300, Gohir.A13G117200, Gohir.A13G145800, Gohir.A13G171575, Gohir.D01G131400, Gohir.D02G179000, Gohir.D03G094400,
Gohir.D03G112100, Gohir.D04G142800, Gohir.D04G177100, Gohir.D05G254600, Gohir.D06G115400, Gohir.D07G052300, Gohir.D08G230700, Gohir.D09G011400, Gohir.D09G243500, Gohir.D09G248300, Gohir.D10G166600, Gohir.D11G267400, Gohir.D12G044300, Gohir.D12G093300, Gohir.D13G120500, Gohir.D13G150700, Gohir.D13G177200
